One subsystem of EMBL GEMs Paraburkholderia kururiensis subsp thiooxydans NBRC 107107, a genome-scale metabolic model of Paraburkholderia kururiensis subsp thiooxydans NBRC 107107: 6 reactions and 3 genes.
The model file names no subsystems; reactions are grouped by the subsystem or pathway that their identifiers have in BiGG, VMH, KEGG or MetaCyc, so a group may be only a fragment of its pathway.

1. Acetyl CoA C acyltransferase  decanoyl CoA, EC 2.3.1.16
   Acetyl-CoA + Decanoyl CoA <=> 3-Oxododecanoyl-CoA + Coenzyme A  (cytosol)
   Genes: ACYQ4Q_RS02380

2. Acetyl CoA C acyltransferase  dodecanoyl CoA
   Acetyl-CoA + Dodecanoyl CoA n C120CoA <=> 3-Oxotetradecanoyl-CoA + Coenzyme A  (cytosol)
   Genes: ACYQ4Q_RS02380

3. Acyl CoA dehydrogenase  2 methylbutnoyl CoA, EC 1.3.99.2
   O2 + 2 2-Methylbutanoyl-CoA => 2 H2O + 2 Trans-2-Methylbut-2-enoyl-CoA  (cytosol)
   Genes: WP_042303938.1

4. Acyl CoA dehydrogenase  decanoyl CoA, EC 1.1.1, 1.3.99.3
   Nicotinamide adenine dinucleotide + Decanoyl CoA <=> Trans-Dec-2-enoyl-CoA + H+ + Nicotinamide adenine dinucleotide - reduced  (cytosol)
   Genes: WP_042303938.1

5. Acyl CoA dehydrogenase  dodecanoyl CoA
   Nicotinamide adenine dinucleotide + Dodecanoyl CoA n C120CoA <=> H+ + Nicotinamide adenine dinucleotide - reduced + Trans Dodec 2 enoyl CoA  (cytosol)
   Genes: WP_042303938.1

6. 3 hydroxyacyl CoA dehydrogenase
   Nicotinamide adenine dinucleotide + 3-Hydroxy-2-methylpropanoate => H+ + Nicotinamide adenine dinucleotide - reduced + S Methylmalonate semialdehyde  (cytosol)
   Genes: WP_042299470.1

Genes: ACYQ4Q_RS02380, WP_042303938.1, WP_042299470.1

Subsystem: Lipids